A KEGG organism pathway
Organism: Gluconobacter thailandicus (Prokaryotes > Bacteria > Alphaproteobacteria > Gluconobacter)
Derived from the reference map by orthology, which does not show that the pathway is active here.

Reactions
* UDP-glucose <=> UDP-glucuronate. UDP-glucose + H2O + 2 NAD+ <=> UDP-glucuronate + 2 NADH + 2 H+ (R00286, EC 1.1.1.22). Catalysed by UDPglucose 6-dehydrogenase: FXF46_05005.
* Xylitol <=> D-Xylulose. Xylitol + NAD+ <=> D-Xylulose + NADH + H+ (R01896, EC 1.1.1.9). Catalysed by D-xylulose reductase: FXF46_12505.
* D-Xylulose <=> D-Xylulose 5-phosphate. ATP + D-Xylulose <=> ADP + D-Xylulose 5-phosphate (R01639, EC 2.7.1.17). Catalysed by xylulokinase: xylB (FXF46_14550).
* D-Glucose 1-phosphate => UDP-glucose. UTP + D-Glucose 1-phosphate <=> Diphosphate + UDP-glucose (R00289, EC 2.7.7.9). Catalysed by UTP--glucose-1-phosphate uridylyltransferase: galU (FXF46_15165).
* 3-Dehydro-L-gulonate => 3-Dehydro-L-gulonate 6-phosphate. 3-Dehydro-L-gulonate + ATP <=> 3-Dehydro-L-gulonate 6-phosphate + ADP (R07127, EC 2.7.1.53). Catalysed by L-xylulokinase: FXF46_10925.
* L-Xylulose <=> L-Xylulose 5-phosphate. ATP + L-Xylulose <=> ADP + L-Xylulose 5-phosphate (R01901, EC 2.7.1.53). Catalysed by L-xylulokinase: FXF46_10925.
* D-Xylonolactone <=> D-Xylonate. D-Xylonolactone + H2O <=> D-Xylonate (R02427, EC 3.1.1.110). Catalysed by xylono-1,5-lactonase: FXF46_09130.
* 2,5-Dioxopentanoate => 2-Oxoglutarate. 2,5-Dioxopentanoate + NADP+ + H2O <=> 2-Oxoglutarate + NADPH + H+ (R00264, EC 1.2.1.26). Catalysed by 2,5-dioxopentanoate dehydrogenase: FXF46_11415.
* D-Ribulose 5-phosphate <=> D-Xylulose 5-phosphate (R01529, EC 5.1.3.1). Catalysed by ribulose-phosphate 3-epimerase: rpe (FXF46_03700).
* D-Ribulose <=> D-Ribulose 5-phosphate. ATP + D-Ribulose <=> ADP + D-Ribulose 5-phosphate (R01526, EC 2.7.1.47). Catalysed by D-ribulokinase: FXF46_13305.
* Ribitol <=> D-Ribulose. Ribitol + NAD+ <=> D-Ribulose + NADH + H+ (R01895, EC 1.1.1.56). Catalysed by ribitol 2-dehydrogenase: FXF46_02525, FXF46_06650.

The pathway described above: Pentose and glucuronate interconversions - Gluconobacter thailandicus
KEGG pathway gti00040
Class: Metabolism > Carbohydrate metabolism
